Organism: Corymbia citriodora

Inferred computationally, by protein orthology, from the curated rice pathway; names of forms and residue numbers follow that pathway's proteins.

Steps in order:

1. 9-cis-epoxycarotenoid dioxygenase
9'-cis-neoxanthin [plastid] + O2 [plastid] → C25-allenic-apo-aldehyde [plastid] + xanthoxin [cytosol]
Catalysed by: Homologues of 9-cis-epoxycarotenoid dioxygenase (LOC_Os03g44380) [plastid], 9-cis-epoxycarotenoid dioxygenase activity (EC 1.13.11.51)
Where:
  C25-allenic-apo-aldehyde = (3S,5R,6R)-3,5-dihydroxy-6,7-didehydro-5,6-dihydro-12'-apo-beta-caroten-12'-al
  xanthoxin = 2-cis,4-trans-xanthoxin
  Homologues of 9-cis-epoxycarotenoid dioxygenase (LOC_Os03g44380) = any of gene-BT93_F2746, gene-BT93_D0735, gene-BT93_D0214
Leads to: step 2

2. Xanthoxin dehydrogenase
NAD+ + xanthoxin → H+ + NADH + abscisic aldehyde
Location: cytosol
Catalysed by: gene-BT93_A1409, oxidoreductase activity (EC 1)
Leads to: step 3

3. Abscisic-aldehyde oxidase
H2O + O2 + abscisic aldehyde → ABA + H2O2
Location: cytosol
Catalysed by: gene-BT93_J0369, aldehyde oxidase activity (EC 1.2.3.1)
Where:
  ABA = (+)-abscisate

Genes (5): gene-BT93_A1409, gene-BT93_D0214, gene-BT93_D0735, gene-BT93_F2746, gene-BT93_J0369

Pathway: Abscisic acid biosynthesis
Plant Reactome R-CCI-1119374; GO: abscisic acid biosynthetic process (GO:0009688)

Parent pathway: ABA biosynthesis and mediated signaling; Abscisic acid homeostasis